Vesicle trafficking > multi-pathway trafficking regulation > clathrin coated vesicle (CCV) machinery > AP-2 cargo adaptor complex > small subunit sigma (AP2S)
Lotus japonicus, MapMan bin assignment (MapMan store resource 543)

Identifier: 22.5.1.3.4
Parent bin: Vesicle trafficking > multi-pathway trafficking regulation > clathrin coated vesicle (CCV) machinery > AP-2 cargo adaptor complex

Genes assigned to this bin (1):
- lotjagi5g1v0006200
